GDP-alpha-D-mannose biosynthesis in Bodo saltans

Class: Nucleotide-sugar biosynthesis. Proteins placed by automatic annotation (unreviewed entries).

Sub-pathway: alpha-D-mannose 1-phosphate from D-fructose 6-phosphate
Step 2 of 2: phosphomannomutase (EC 5.4.2.8). Genes: BSAL_73425 (A0A0S4ITP3)
  alpha-D-mannose 1-phosphate = D-mannose 6-phosphate [RHEA:11140]

Not placed at a step:
Other members. Genes: BSAL_64125 (A0A0S4ISS3), BSAL_17595 (A0A0S4JIM6)
